Williamsia_sp__Leaf354_SEED_model (roschlec/phdproject): Reactions with no subsystem (part 2 of 4)
Organism: Williamsia sp. Leaf354
428 reactions and 378 genes.

110. 15-methyl-hexa-decanoyl-ACP:[acyl-carrier-protein] transferase, EC 2.3.1.0
   CoA + 2 H+ + 15-methyl-hexa-decanoyl-ACP ⇌ fa11coa + ACP  (cytosol_0)
   Genes: fig|1736349.4.peg.2543 or fig|1736349.4.peg.130

111. isoheptadecanoyl-1-acylglycerol-3-phosphate O-acyltransferase, EC 2.3.1.51
   fa11coa + 1-isoheptadecanoyl-sn-glycerol 3-phosphate → CoA + H+ + 1,2-diisoheptadecanoyl-sn-glycerol 3-phosphate  (cytosol_0)
   Genes: fig|1736349.4.peg.149 or fig|1736349.4.peg.3427 or fig|1736349.4.peg.152 or fig|1736349.4.peg.2719

112. isoheptadecanoyl-phosphatidate cytidylyltransferase, EC 2.7.7.41
   CTP + 1,2-diisoheptadecanoyl-sn-glycerol 3-phosphate ⇌ PPi + H+ + CDP-1,2-diisoheptadecanoylglycerol  (cytosol_0)
   Genes: fig|1736349.4.peg.2162

113. isoheptadecanoyl-CDPdiacylglycerol-serine O-phosphatidyltransferase, EC 2.7.8.8
   L-Serine + CDP-1,2-diisoheptadecanoylglycerol → CMP + 2 H+ + Diisoheptadecanoylphosphatidylserine  (cytosol_0)
   Genes: fig|1736349.4.peg.1025

114. isoheptadecanoyl-phosphatidylserine decarboxylase, EC 4.1.1.65
   2 H+ + Diisoheptadecanoylphosphatidylserine ⇌ CO2 + Diisoheptadecanoylphosphatidylethanolamine  (cytosol_0)
   Genes: fig|1736349.4.peg.1026 or fig|1736349.4.peg.876 or fig|1736349.4.peg.3322

115. isoheptadecanoyl-CDPdiacylglycerol:sn-glycerol-3-phosphate 3-phosphatidyltransferase, EC 2.7.8.5
   Glycerol-3-phosphate + CDP-1,2-diisoheptadecanoylglycerol ⇌ CMP + Diisoheptadecanoylphosphatidylglycerophosphate  (cytosol_0)
   Genes: fig|1736349.4.peg.2090 or fig|1736349.4.peg.1681 or fig|1736349.4.peg.1996

116. isoheptadecanoyl-Phosphatidylglycerophosphate phosphohydrolase, EC 3.1.3.27
   Diisoheptadecanoylphosphatidylglycerophosphate + H2O → Diisoheptadecanoylphosphatidylglycerol + H+ + Phosphate  (cytosol_0)
   Genes: unknown gene

117. isoheptadecanoyl-cardiolipin synthase
   2 Diisoheptadecanoylphosphatidylglycerol → Glycerol + Isoheptadecanoylcardiolipin (B. subtilis)  (cytosol_0)
   Genes: unknown gene

118. isoheptadecanoyl-Diacylglycerol kinase, EC 2.7.1.107
   1,2-diisoheptadecanoyl-sn-glycerol 3-phosphate + ADP → ATP + 1,2-Diisoheptadecanoyl-sn-glycerol  (cytosol_0)
   Genes: unknown gene

119. isoheptadecanoyl-UDP-glucosyltransferase (monoglucosyl)
   UDP-glucose + 1,2-Diisoheptadecanoyl-sn-glycerol → UDP + Monoglucosyl-1,2 diisoheptadecanoylglycerol  (cytosol_0)
   Genes: unknown gene

120. isoheptadecanoyl-UDP-glucosyltransferase (diglucosyl)
   UDP-glucose + Monoglucosyl-1,2 diisoheptadecanoylglycerol → Diglucosyl-1,2 diisoheptadecanoylglycerol + UDP  (cytosol_0)
   Genes: unknown gene

121. isoheptadecanoyl-lipoteichoic acid synthesis (n=24), linked, unsubstituted, EC 2.7.8.12
   24 CDPglycerol + Diglucosyl-1,2 diisoheptadecanoylglycerol → Isoheptadecanoyllipoteichoic acid (n=24), linked, unsubstituted + 24 H+ + 24 CMP  (cytosol_0)
   Genes: unknown gene

122. isoheptadecanoyl-lipoteichoic acid synthesis (n=24), linked, N-acetylglucosamine substituted, EC 2.7.8.-
   24 UDP-N-acetylglucosamine + Isoheptadecanoyllipoteichoic acid (n=24), linked, unsubstituted ⇌ 24 UDP + Isoheptadecanoyllipoteichoic acid (n=24), linked, N-acetyl-D-glucosamine  (cytosol_0)
   Genes: fig|1736349.4.peg.2917

123. isoheptadecanoyl-lipoteichoic acid synthesis (n=24), linked, glucose substituted, EC 2.4.1.52
   24 UDP-glucose + Isoheptadecanoyllipoteichoic acid (n=24), linked, unsubstituted ⇌ 24 UDP + Isoheptadecanoyllipoteichoic acid (n=24), linked, glucose substituted  (cytosol_0)
   Genes: fig|1736349.4.peg.2476

124. isoheptadecanoyl-lipoteichoic acid synthesis (n=24), unlinked, D-alanine substituted
   24 D-Alanine + Isoheptadecanoyllipoteichoic acid (n=24), linked, unsubstituted + 24 ATP → 48 H+ + 24 AMP + 24 PPi + Isoheptadecanoyllipoteichoic acid (n=24), linked, D-alanine substituted  (cytosol_0)
   Genes: unknown gene

125. isoheptadecanoyl-glycerol-3-phosphate O-acyltransferase, EC 2.3.1.15
   Glycerol-3-phosphate + fa11coa → CoA + 1-isoheptadecanoyl-sn-glycerol 3-phosphate  (cytosol_0)
   Genes: unknown gene

126. 3-methylbutanoyl-CoA:[acyl-carrier-protein] transferase, EC 2.3.1.0
   Isovaleryl-CoA + ACP ⇌ CoA + H+ + isovaleryl-ACP  (cytosol_0)
   Genes: fig|1736349.4.peg.130 or fig|1736349.4.peg.2543

127. 3-methylbutanoyl-ACP:malonyl-[acyl-carrier-protein] C-acyltransferase (decarboxylating), EC 2.3.1.0
   Malonyl-acyl-carrierprotein- + isovaleryl-ACP → CO2 + ACP + 5-methyl-3-oxo-hexanoyl-ACP  (cytosol_0)
   Genes: (fig|1736349.4.peg.3230 or fig|1736349.4.peg.288) and (fig|1736349.4.peg.699 or fig|1736349.4.peg.1186 or fig|1736349.4.peg.2545)

128. 5-methyl-3-oxo-hexanoyl-ACP:NADP+ oxidoreductase, EC 1.1.1.0
   NADPH + H+ + 5-methyl-3-oxo-hexanoyl-ACP ⇌ NADP + 5-methyl-3-hydroxy-hexanoyl-ACP  (cytosol_0)
   Genes: fig|1736349.4.peg.2064 or fig|1736349.4.peg.3826 or fig|1736349.4.peg.4079 or fig|1736349.4.peg.3742 or fig|1736349.4.peg.801 or fig|1736349.4.peg.3390 or fig|1736349.4.peg.3585 or fig|1736349.4.peg.1209 or fig|1736349.4.peg.4072 or fig|1736349.4.peg.1884 or fig|1736349.4.peg.2747 or fig|1736349.4.peg.1301 or fig|1736349.4.peg.3981 or fig|1736349.4.peg.437 or fig|1736349.4.peg.2706 or fig|1736349.4.peg.3925 or fig|1736349.4.peg.4222 or fig|1736349.4.peg.67 or fig|1736349.4.peg.1032 or fig|1736349.4.peg.3222 or fig|1736349.4.peg.1896 or fig|1736349.4.peg.3645

129. 5-methyl-3-hydroxy-hexanoyl-ACP hydro-lyase, EC 4.2.1.0
   5-methyl-3-hydroxy-hexanoyl-ACP → 5-methyl-trans-hex-2-enoyl-ACP + H2O  (cytosol_0)
   Genes: unknown gene

130. 5-methyl-trans-hex-2-enoyl-ACP:NAD+ oxidoreductase (A-specific), EC 1.3.1.0
   NADH + H+ + 5-methyl-trans-hex-2-enoyl-ACP → NAD + 5-methyl-hexanoyl-ACP  (cytosol_0)
   Genes: fig|1736349.4.peg.1883

131. 5-methyl-hexanoyl-ACP:malonyl-[acyl-carrier-protein] C-acyltransferase (decarboxylating), EC 2.3.1.0
   Malonyl-acyl-carrierprotein- + 5-methyl-hexanoyl-ACP → CO2 + ACP + 7-methyl-3-oxo-octanoyl-ACP  (cytosol_0)
   Genes: (fig|1736349.4.peg.288 or fig|1736349.4.peg.3230) and (fig|1736349.4.peg.2545 or fig|1736349.4.peg.1186 or fig|1736349.4.peg.699)

132. 7-methyl-3-oxo-octanoyl-ACP:NADP+ oxidoreductase, EC 1.1.1.0
   NADPH + H+ + 7-methyl-3-oxo-octanoyl-ACP ⇌ NADP + 7-methyl-3-hydroxy-octanoyl-ACP  (cytosol_0)
   Genes: fig|1736349.4.peg.3585 or fig|1736349.4.peg.3390 or fig|1736349.4.peg.801 or fig|1736349.4.peg.4072 or fig|1736349.4.peg.1209 or fig|1736349.4.peg.3826 or fig|1736349.4.peg.2064 or fig|1736349.4.peg.4079 or fig|1736349.4.peg.3742 or fig|1736349.4.peg.3925 or fig|1736349.4.peg.3645 or fig|1736349.4.peg.1896 or fig|1736349.4.peg.3222 or fig|1736349.4.peg.67 or fig|1736349.4.peg.1032 or fig|1736349.4.peg.4222 or fig|1736349.4.peg.1301 or fig|1736349.4.peg.3981 or fig|1736349.4.peg.437 or fig|1736349.4.peg.2747 or fig|1736349.4.peg.1884 or fig|1736349.4.peg.2706

133. 7-methyl-3-hydroxy-octanoyl-ACP hydro-lyase, EC 4.2.1.0
   7-methyl-3-hydroxy-octanoyl-ACP → 7-methyl-trans-oct-2-enoyl-ACP + H2O  (cytosol_0)
   Genes: unknown gene

134. 7-methyl-trans-oct-2-enoyl-ACP:NAD+ oxidoreductase (A-specific), EC 1.3.1.0
   NADH + H+ + 7-methyl-trans-oct-2-enoyl-ACP → NAD + 7-methyl-octanoyl-ACP  (cytosol_0)
   Genes: fig|1736349.4.peg.1883

135. 7-methyl-octanoyl-ACP:malonyl-[acyl-carrier-protein] C-acyltransferase (decarboxylating), EC 2.3.1.0
   Malonyl-acyl-carrierprotein- + 7-methyl-octanoyl-ACP → CO2 + ACP + 9-methyl-3-oxo-decanoyl-ACP  (cytosol_0)
   Genes: (fig|1736349.4.peg.1186 or fig|1736349.4.peg.2545 or fig|1736349.4.peg.699) and (fig|1736349.4.peg.3230 or fig|1736349.4.peg.288)

136. 9-methyl-3-oxo-decanoyl-ACP:NADP+ oxidoreductase, EC 1.1.1.0
   NADPH + H+ + 9-methyl-3-oxo-decanoyl-ACP ⇌ NADP + 9-methyl-3-hydroxy-decanoyl-ACP  (cytosol_0)
   Genes: fig|1736349.4.peg.3925 or fig|1736349.4.peg.1896 or fig|1736349.4.peg.3645 or fig|1736349.4.peg.3222 or fig|1736349.4.peg.1032 or fig|1736349.4.peg.67 or fig|1736349.4.peg.4222 or fig|1736349.4.peg.3981 or fig|1736349.4.peg.437 or fig|1736349.4.peg.1301 or fig|1736349.4.peg.2747 or fig|1736349.4.peg.1884 or fig|1736349.4.peg.2706 or fig|1736349.4.peg.3585 or fig|1736349.4.peg.3390 or fig|1736349.4.peg.801 or fig|1736349.4.peg.4072 or fig|1736349.4.peg.1209 or fig|1736349.4.peg.3826 or fig|1736349.4.peg.2064 or fig|1736349.4.peg.3742 or fig|1736349.4.peg.4079

137. 9-methyl-3-hydroxy-decanoyl-ACP hydro-lyase, EC 4.2.1.0
   9-methyl-3-hydroxy-decanoyl-ACP → 9-methyl-trans-dec-2-enoyl-ACP + H2O  (cytosol_0)
   Genes: unknown gene

138. 9-methyl-trans-dec-2-enoyl-ACP:NAD+ oxidoreductase (A-specific), EC 1.3.1.0
   NADH + H+ + 9-methyl-trans-dec-2-enoyl-ACP → NAD + 9-methyl-decanoyl-ACP  (cytosol_0)
   Genes: fig|1736349.4.peg.1883

139. 9-methyl-decanoyl-ACP:malonyl-[acyl-carrier-protein] C-acyltransferase (decarboxylating), EC 2.3.1.0
   Malonyl-acyl-carrierprotein- + 9-methyl-decanoyl-ACP → CO2 + ACP + 11-methyl-3-oxo-dodecanoyl-ACP  (cytosol_0)
   Genes: (fig|1736349.4.peg.699 or fig|1736349.4.peg.1186 or fig|1736349.4.peg.2545) and (fig|1736349.4.peg.3230 or fig|1736349.4.peg.288)

140. 11-methyl-3-oxo-dodecanoyl-ACP:NADP+ oxidoreductase, EC 1.1.1.0
   NADPH + H+ + 11-methyl-3-oxo-dodecanoyl-ACP ⇌ NADP + 11-methyl-3-hydroxy-dodecanoyl-ACP  (cytosol_0)
   Genes: fig|1736349.4.peg.2064 or fig|1736349.4.peg.3826 or fig|1736349.4.peg.4079 or fig|1736349.4.peg.3742 or fig|1736349.4.peg.801 or fig|1736349.4.peg.3390 or fig|1736349.4.peg.3585 or fig|1736349.4.peg.1209 or fig|1736349.4.peg.4072 or fig|1736349.4.peg.1884 or fig|1736349.4.peg.2747 or fig|1736349.4.peg.3981 or fig|1736349.4.peg.437 or fig|1736349.4.peg.1301 or fig|1736349.4.peg.2706 or fig|1736349.4.peg.3925 or fig|1736349.4.peg.4222 or fig|1736349.4.peg.1032 or fig|1736349.4.peg.67 or fig|1736349.4.peg.3222 or fig|1736349.4.peg.1896 or fig|1736349.4.peg.3645

141. 11-methyl-3-hydroxy-dodecanoyl-ACP hydro-lyase, EC 4.2.1.0
   11-methyl-3-hydroxy-dodecanoyl-ACP → 11-methyl-trans-dodec-2-enoyl-ACP + H2O  (cytosol_0)
   Genes: unknown gene

142. 11-methyl-trans-dodec-2-enoyl-ACP:NAD+ oxidoreductase (A-specific), EC 1.3.1.0
   NADH + H+ + 11-methyl-trans-dodec-2-enoyl-ACP → NAD + 11-methyl-dodecanoyl-ACP  (cytosol_0)
   Genes: fig|1736349.4.peg.1883

143. 11-methyl-dodecanoyl-ACP:malonyl-[acyl-carrier-protein] C-acyltransferase (decarboxylating), EC 2.3.1.0
   Malonyl-acyl-carrierprotein- + 11-methyl-dodecanoyl-ACP → CO2 + ACP + 13-methyl-3-oxo-tetra-decanoyl-ACP  (cytosol_0)
   Genes: (fig|1736349.4.peg.288 or fig|1736349.4.peg.3230) and (fig|1736349.4.peg.699 or fig|1736349.4.peg.1186 or fig|1736349.4.peg.2545)

144. 13-methyl-3-oxo-tetra-decanoyl-ACP:NADP+ oxidoreductase, EC 1.1.1.0
   NADPH + H+ + 13-methyl-3-oxo-tetra-decanoyl-ACP ⇌ NADP + 13-methyl-3-hydroxy-tetra-decanoyl-ACP  (cytosol_0)
   Genes: fig|1736349.4.peg.1884 or fig|1736349.4.peg.2747 or fig|1736349.4.peg.437 or fig|1736349.4.peg.3981 or fig|1736349.4.peg.1301 or fig|1736349.4.peg.2706 or fig|1736349.4.peg.3925 or fig|1736349.4.peg.4222 or fig|1736349.4.peg.1032 or fig|1736349.4.peg.67 or fig|1736349.4.peg.3222 or fig|1736349.4.peg.3645 or fig|1736349.4.peg.1896 or fig|1736349.4.peg.2064 or fig|1736349.4.peg.3826 or fig|1736349.4.peg.4079 or fig|1736349.4.peg.3742 or fig|1736349.4.peg.801 or fig|1736349.4.peg.3390 or fig|1736349.4.peg.3585 or fig|1736349.4.peg.1209 or fig|1736349.4.peg.4072

145. 13-methyl-3-hydroxy-tetra-decanoyl-ACP hydro-lyase, EC 4.2.1.0
   13-methyl-3-hydroxy-tetra-decanoyl-ACP → 13-methyl-trans-tetra-dec-2-enoyl-ACP + H2O  (cytosol_0)
   Genes: unknown gene

146. 13-methyl-trans-tetra-dec-2-enoyl-ACP:NAD+ oxidoreductase (A-specific), EC 1.3.1.0
   NADH + H+ + 13-methyl-trans-tetra-dec-2-enoyl-ACP → NAD + 13-methyl-tetra-decanoyl-ACP  (cytosol_0)
   Genes: fig|1736349.4.peg.1883

147. 13-methyl-tetra-decanoyl-ACP:malonyl-[acyl-carrier-protein] C-acyltransferase (decarboxylating), EC 2.3.1.0
   Malonyl-acyl-carrierprotein- + 13-methyl-tetra-decanoyl-ACP → CO2 + ACP + 15-methyl-3-oxo-hexa-decanoyl-ACP  (cytosol_0)
   Genes: (fig|1736349.4.peg.2545 or fig|1736349.4.peg.1186 or fig|1736349.4.peg.699) and (fig|1736349.4.peg.3230 or fig|1736349.4.peg.288)

148. 15-methyl-3-oxo-hexa-decanoyl-ACP:NADP+ oxidoreductase, EC 1.1.1.0
   NADPH + H+ + 15-methyl-3-oxo-hexa-decanoyl-ACP ⇌ NADP + 15-methyl-3-hydroxy-hexa-decanoyl-ACP  (cytosol_0)
   Genes: fig|1736349.4.peg.3585 or fig|1736349.4.peg.3390 or fig|1736349.4.peg.801 or fig|1736349.4.peg.4072 or fig|1736349.4.peg.1209 or fig|1736349.4.peg.3826 or fig|1736349.4.peg.2064 or fig|1736349.4.peg.3742 or fig|1736349.4.peg.4079 or fig|1736349.4.peg.3925 or fig|1736349.4.peg.3645 or fig|1736349.4.peg.1896 or fig|1736349.4.peg.3222 or fig|1736349.4.peg.1032 or fig|1736349.4.peg.67 or fig|1736349.4.peg.4222 or fig|1736349.4.peg.1301 or fig|1736349.4.peg.3981 or fig|1736349.4.peg.437 or fig|1736349.4.peg.2747 or fig|1736349.4.peg.1884 or fig|1736349.4.peg.2706

149. 15-methyl-3-hydroxy-hexa-decanoyl-ACP hydro-lyase, EC 4.2.1.0
   15-methyl-3-hydroxy-hexa-decanoyl-ACP → 15-methyl-trans-hexa-dec-2-enoyl-ACP + H2O  (cytosol_0)
   Genes: unknown gene

150. 15-methyl-trans-hexa-dec-2-enoyl-ACP:NAD+ oxidoreductase (A-specific), EC 1.3.1.0
   NADH + H+ + 15-methyl-trans-hexa-dec-2-enoyl-ACP → NAD + 15-methyl-hexa-decanoyl-ACP  (cytosol_0)
   Genes: fig|1736349.4.peg.1883

151. 4-methyl-3-oxo-pentanoyl-ACP:NADP+ oxidoreductase, EC 1.1.1.0
   NADPH + H+ + 4-methyl-3-oxo-pentanoyl-ACP ⇌ NADP + 4-methyl-3-hydroxy-pentanoyl-ACP  (cytosol_0)
   Genes: fig|1736349.4.peg.4072 or fig|1736349.4.peg.1209 or fig|1736349.4.peg.3585 or fig|1736349.4.peg.3390 or fig|1736349.4.peg.801 or fig|1736349.4.peg.4079 or fig|1736349.4.peg.3742 or fig|1736349.4.peg.3826 or fig|1736349.4.peg.2064 or fig|1736349.4.peg.3645 or fig|1736349.4.peg.1896 or fig|1736349.4.peg.3222 or fig|1736349.4.peg.67 or fig|1736349.4.peg.1032 or fig|1736349.4.peg.4222 or fig|1736349.4.peg.3925 or fig|1736349.4.peg.2706 or fig|1736349.4.peg.437 or fig|1736349.4.peg.3981 or fig|1736349.4.peg.1301 or fig|1736349.4.peg.2747 or fig|1736349.4.peg.1884

152. 4-methyl-3-oxo-hexanoyl-ACP:NADP+ oxidoreductase, EC 1.1.1.0
   NADPH + H+ + 4-methyl-3-oxo-hexanoyl-ACP ⇌ NADP + 4-methyl-3-hydroxy-hexanoyl-ACP  (cytosol_0)
   Genes: fig|1736349.4.peg.801 or fig|1736349.4.peg.3390 or fig|1736349.4.peg.3585 or fig|1736349.4.peg.1209 or fig|1736349.4.peg.4072 or fig|1736349.4.peg.2064 or fig|1736349.4.peg.3826 or fig|1736349.4.peg.4079 or fig|1736349.4.peg.3742 or fig|1736349.4.peg.3925 or fig|1736349.4.peg.4222 or fig|1736349.4.peg.1032 or fig|1736349.4.peg.67 or fig|1736349.4.peg.3222 or fig|1736349.4.peg.1896 or fig|1736349.4.peg.3645 or fig|1736349.4.peg.1884 or fig|1736349.4.peg.2747 or fig|1736349.4.peg.3981 or fig|1736349.4.peg.437 or fig|1736349.4.peg.1301 or fig|1736349.4.peg.2706

153. 4-methyl-3-hydroxy-hexanoyl-ACP hydro-lyase, EC 4.2.1.0
   4-methyl-3-hydroxy-hexanoyl-ACP → H2O + 4-methyl-trans-hex-2-enoyl-ACP  (cytosol_0)
   Genes: unknown gene

154. 4-methyl-trans-hex-2-enoyl-ACP:NAD+ oxidoreductase (A-specific), EC 1.3.1.0
   NADH + H+ + 4-methyl-trans-hex-2-enoyl-ACP → NAD + 4-methyl-hexanoyl-ACP  (cytosol_0)
   Genes: fig|1736349.4.peg.1883

155. 4-methyl-hexanoyl-ACP:malonyl-[acyl-carrier-protein] C-acyltransferase (decarboxylating), EC 2.3.1.0
   Malonyl-acyl-carrierprotein- + 4-methyl-hexanoyl-ACP → CO2 + ACP + 6-methyl-3-oxo-octanoyl-ACP  (cytosol_0)
   Genes: (fig|1736349.4.peg.288 or fig|1736349.4.peg.3230) and (fig|1736349.4.peg.699 or fig|1736349.4.peg.1186 or fig|1736349.4.peg.2545)

156. 6-methyl-3-oxo-octanoyl-ACP:NADP+ oxidoreductase, EC 1.1.1.0
   NADPH + H+ + 6-methyl-3-oxo-octanoyl-ACP ⇌ NADP + 6-methyl-3-hydroxy-octanoyl-ACP  (cytosol_0)
   Genes: fig|1736349.4.peg.2706 or fig|1736349.4.peg.3981 or fig|1736349.4.peg.1301 or fig|1736349.4.peg.437 or fig|1736349.4.peg.2747 or fig|1736349.4.peg.1884 or fig|1736349.4.peg.3645 or fig|1736349.4.peg.1896 or fig|1736349.4.peg.3222 or fig|1736349.4.peg.1032 or fig|1736349.4.peg.67 or fig|1736349.4.peg.4222 or fig|1736349.4.peg.3925 or fig|1736349.4.peg.3742 or fig|1736349.4.peg.4079 or fig|1736349.4.peg.3826 or fig|1736349.4.peg.2064 or fig|1736349.4.peg.4072 or fig|1736349.4.peg.1209 or fig|1736349.4.peg.3585 or fig|1736349.4.peg.3390 or fig|1736349.4.peg.801

157. 6-methyl-3-hydroxy-octanoyl-ACP hydro-lyase, EC 4.2.1.0
   6-methyl-3-hydroxy-octanoyl-ACP → H2O + 6-methyl-trans-oct-2-enoyl-ACP  (cytosol_0)
   Genes: unknown gene

158. 6-methyl-trans-oct-2-enoyl-ACP:NAD+ oxidoreductase (A-specific), EC 1.3.1.0
   NADH + H+ + 6-methyl-trans-oct-2-enoyl-ACP → NAD + 6-methyl-octanoyl-ACP  (cytosol_0)
   Genes: fig|1736349.4.peg.1883

159. 6-methyl-octanoyl-ACP:malonyl-[acyl-carrier-protein] C-acyltransferase (decarboxylating), EC 2.3.1.0
   Malonyl-acyl-carrierprotein- + 6-methyl-octanoyl-ACP → CO2 + ACP + 8-methyl-3-oxo-decanoyl-ACP  (cytosol_0)
   Genes: (fig|1736349.4.peg.2545 or fig|1736349.4.peg.1186 or fig|1736349.4.peg.699) and (fig|1736349.4.peg.288 or fig|1736349.4.peg.3230)

160. 8-methyl-3-oxo-decanoyl-ACP:NADP+ oxidoreductase, EC 1.1.1.0
   NADPH + H+ + 8-methyl-3-oxo-decanoyl-ACP ⇌ NADP + 8-methyl-3-hydroxy-decanoyl-ACP  (cytosol_0)
   Genes: fig|1736349.4.peg.1209 or fig|1736349.4.peg.4072 or fig|1736349.4.peg.801 or fig|1736349.4.peg.3390 or fig|1736349.4.peg.3585 or fig|1736349.4.peg.4079 or fig|1736349.4.peg.3742 or fig|1736349.4.peg.2064 or fig|1736349.4.peg.3826 or fig|1736349.4.peg.4222 or fig|1736349.4.peg.67 or fig|1736349.4.peg.1032 or fig|1736349.4.peg.3222 or fig|1736349.4.peg.1896 or fig|1736349.4.peg.3645 or fig|1736349.4.peg.3925 or fig|1736349.4.peg.2706 or fig|1736349.4.peg.1884 or fig|1736349.4.peg.2747 or fig|1736349.4.peg.3981 or fig|1736349.4.peg.437 or fig|1736349.4.peg.1301

161. 8-methyl-3-hydroxy-decanoyl-ACP hydro-lyase, EC 4.2.1.0
   8-methyl-3-hydroxy-decanoyl-ACP → 8-methyl-trans-dec-2-enoyl-ACP + H2O  (cytosol_0)
   Genes: unknown gene

162. 8-methyl-trans-dec-2-enoyl-ACP:NAD+ oxidoreductase (A-specific), EC 1.3.1.0
   NADH + H+ + 8-methyl-trans-dec-2-enoyl-ACP → NAD + 8-methyl-decanoyl-ACP  (cytosol_0)
   Genes: fig|1736349.4.peg.1883

163. 8-methyl-decanoyl-ACP:malonyl-[acyl-carrier-protein] C-acyltransferase (decarboxylating), EC 2.3.1.0
   Malonyl-acyl-carrierprotein- + 8-methyl-decanoyl-ACP → CO2 + ACP + 10-methyl-3-oxo-dodecanoyl-ACP  (cytosol_0)
   Genes: (fig|1736349.4.peg.2545 or fig|1736349.4.peg.1186 or fig|1736349.4.peg.699) and (fig|1736349.4.peg.288 or fig|1736349.4.peg.3230)

164. 10-methyl-3-oxo-dodecanoyl-ACP:NADP+ oxidoreductase, EC 1.1.1.0
   NADPH + H+ + 10-methyl-3-oxo-dodecanoyl-ACP ⇌ NADP + 10-methyl-3-hydroxy-dodecanoyl-ACP  (cytosol_0)
   Genes: fig|1736349.4.peg.3925 or fig|1736349.4.peg.3645 or fig|1736349.4.peg.1896 or fig|1736349.4.peg.3222 or fig|1736349.4.peg.67 or fig|1736349.4.peg.1032 or fig|1736349.4.peg.4222 or fig|1736349.4.peg.437 or fig|1736349.4.peg.3981 or fig|1736349.4.peg.1301 or fig|1736349.4.peg.2747 or fig|1736349.4.peg.1884 or fig|1736349.4.peg.2706 or fig|1736349.4.peg.3585 or fig|1736349.4.peg.3390 or fig|1736349.4.peg.801 or fig|1736349.4.peg.4072 or fig|1736349.4.peg.1209 or fig|1736349.4.peg.3826 or fig|1736349.4.peg.2064 or fig|1736349.4.peg.4079 or fig|1736349.4.peg.3742

165. 10-methyl-3-hydroxy-dodecanoyl-ACP hydro-lyase, EC 4.2.1.0
   10-methyl-3-hydroxy-dodecanoyl-ACP → H2O + 10-methyl-trans-dodec-2-enoyl-ACP  (cytosol_0)
   Genes: unknown gene

166. 10-methyl-trans-dodec-2-enoyl-ACP:NAD+ oxidoreductase (A-specific), EC 1.3.1.0
   NADH + H+ + 10-methyl-trans-dodec-2-enoyl-ACP → NAD + 10-methyl-dodecanoyl-ACP  (cytosol_0)
   Genes: fig|1736349.4.peg.1883

167. 10-methyl-dodecanoyl-ACP:malonyl-[acyl-carrier-protein] C-acyltransferase (decarboxylating), EC 2.3.1.0
   Malonyl-acyl-carrierprotein- + 10-methyl-dodecanoyl-ACP → CO2 + ACP + 12-methyl-3-oxo-tetra-decanoyl-ACP  (cytosol_0)
   Genes: (fig|1736349.4.peg.3230 or fig|1736349.4.peg.288) and (fig|1736349.4.peg.2545 or fig|1736349.4.peg.1186 or fig|1736349.4.peg.699)

168. 12-methyl-3-oxo-tetra-decanoyl-ACP:NADP+ oxidoreductase, EC 1.1.1.0
   NADPH + H+ + 12-methyl-3-oxo-tetra-decanoyl-ACP ⇌ NADP + 12-methyl-3-hydroxy-tetra-decanoyl-ACP  (cytosol_0)
   Genes: fig|1736349.4.peg.4079 or fig|1736349.4.peg.3742 or fig|1736349.4.peg.2064 or fig|1736349.4.peg.3826 or fig|1736349.4.peg.1209 or fig|1736349.4.peg.4072 or fig|1736349.4.peg.801 or fig|1736349.4.peg.3390 or fig|1736349.4.peg.3585 or fig|1736349.4.peg.2706 or fig|1736349.4.peg.1884 or fig|1736349.4.peg.2747 or fig|1736349.4.peg.1301 or fig|1736349.4.peg.3981 or fig|1736349.4.peg.437 or fig|1736349.4.peg.4222 or fig|1736349.4.peg.1032 or fig|1736349.4.peg.67 or fig|1736349.4.peg.3222 or fig|1736349.4.peg.1896 or fig|1736349.4.peg.3645 or fig|1736349.4.peg.3925

169. 12-methyl-3-hydroxy-tetra-decanoyl-ACP hydro-lyase, EC 4.2.1.0
   12-methyl-3-hydroxy-tetra-decanoyl-ACP → H2O + 12-methyl-trans-tetra-dec-2-enoyl-ACP  (cytosol_0)
   Genes: unknown gene

170. 12-methyl-trans-tetra-dec-2-enoyl-ACP:NAD+ oxidoreductase (A-specific), EC 1.3.1.0
   NADH + H+ + 12-methyl-trans-tetra-dec-2-enoyl-ACP → NAD + 12-methyl-tetra-decanoyl-ACP  (cytosol_0)
   Genes: fig|1736349.4.peg.1883

171. 12-methyl-tetra-decanoyl-ACP:malonyl-[acyl-carrier-protein] C-acyltransferase (decarboxylating), EC 2.3.1.0
   Malonyl-acyl-carrierprotein- + 12-methyl-tetra-decanoyl-ACP → CO2 + ACP + 14-methyl-3-oxo-hexa-decanoyl-ACP  (cytosol_0)
   Genes: (fig|1736349.4.peg.2545 or fig|1736349.4.peg.1186 or fig|1736349.4.peg.699) and (fig|1736349.4.peg.288 or fig|1736349.4.peg.3230)

172. 14-methyl-3-oxo-hexa-decanoyl-ACP:NADP+ oxidoreductase, EC 1.1.1.0
   NADPH + H+ + 14-methyl-3-oxo-hexa-decanoyl-ACP ⇌ NADP + 14-methyl-3-hydroxy-hexa-decanoyl-ACP  (cytosol_0)
   Genes: fig|1736349.4.peg.2706 or fig|1736349.4.peg.1301 or fig|1736349.4.peg.3981 or fig|1736349.4.peg.437 or fig|1736349.4.peg.1884 or fig|1736349.4.peg.2747 or fig|1736349.4.peg.3222 or fig|1736349.4.peg.1896 or fig|1736349.4.peg.3645 or fig|1736349.4.peg.4222 or fig|1736349.4.peg.67 or fig|1736349.4.peg.1032 or fig|1736349.4.peg.3925 or fig|1736349.4.peg.4079 or fig|1736349.4.peg.3742 or fig|1736349.4.peg.3826 or fig|1736349.4.peg.2064 or fig|1736349.4.peg.4072 or fig|1736349.4.peg.1209 or fig|1736349.4.peg.3585 or fig|1736349.4.peg.801 or fig|1736349.4.peg.3390

173. 14-methyl-3-hydroxy-hexa-decanoyl-ACP hydro-lyase, EC 4.2.1.0
   14-methyl-3-hydroxy-hexa-decanoyl-ACP → 14-methyl-trans-hexa-dec-2-enoyl-ACP + H2O  (cytosol_0)
   Genes: unknown gene

174. 14-methyl-trans-hexa-dec-2-enoyl-ACP:NAD+ oxidoreductase (A-specific), EC 1.3.1.0
   NADH + H+ + 14-methyl-trans-hexa-dec-2-enoyl-ACP → NAD + 14-methyl-hexa-decanoyl-ACP  (cytosol_0)
   Genes: fig|1736349.4.peg.1883

175. carbamate hydro-lyase, EC 4.2.1.104
   H2O + Cyanate → Carbamate  (cytosol_0)
   Genes: fig|1736349.4.peg.1786

176. DNA replication
   → DNA replication  (cytosol_0)
   Genes: fig|1736349.4.peg.2712 and fig|1736349.4.peg.1638 and fig|1736349.4.peg.1942 and (fig|1736349.4.peg.621 or fig|1736349.4.peg.2734 or fig|1736349.4.peg.278) and unknown gene and fig|1736349.4.peg.2637 and fig|1736349.4.peg.894 and fig|1736349.4.peg.311 and fig|1736349.4.peg.2574 and unknown genes and (fig|1736349.4.peg.2418 or fig|1736349.4.peg.3073) and unknown genes and fig|1736349.4.peg.1639 and fig|1736349.4.peg.643 and fig|1736349.4.peg.3384 and fig|1736349.4.peg.897 and fig|1736349.4.peg.310 and fig|1736349.4.peg.414 and fig|1736349.4.peg.305 and fig|1736349.4.peg.2194 and fig|1736349.4.peg.306

177. ATP:guanidinoethyyl-methyl-phosphate phosphotransferase, EC 2.7.3.7
   ATP + Guanidinoethyl methyl phosphate ⇌ ADP + H+ + N'-Phosphoguanidinoethyl methyl phosphate  (cytosol_0)
   Genes: fig|1736349.4.peg.2660

178. Sulfate adenyltransferase
   H2O + ATP + GTP + Sulfate ⇌ Phosphate + PPi + GDP + H+ + APS  (cytosol_0)
   Genes: (fig|1736349.4.peg.2598 or fig|1736349.4.peg.1371 or fig|1736349.4.peg.1217) and (fig|1736349.4.peg.1370 or fig|1736349.4.peg.2599 or fig|1736349.4.peg.1218)

179. AMP sulfite thioredoxin disulfide oxidoreductaseadenosine 5 phosphosulfate forming, EC 1.8.4.10
   APS + trdrd → AMP + H+ + Sulfite + trdox  (cytosol_0)
   Genes: fig|1736349.4.peg.2597 and fig|1736349.4.peg.2597

180. peptide-methionine:thioredoxin-disulfide S-oxidoreductase, EC 1.8.4.12
   H2O + trdox + Peptide-L-methionine ⇌ trdrd + Peptide-L-methionine (R)-S-oxide  (cytosol_0)
   Genes: fig|1736349.4.peg.1560 or fig|1736349.4.peg.2012

181. hydrogen peroxide reductase (thioredoxin), EC 1.11.1.-
   H2O2 + trdrd → 2 H2O + trdox  (cytosol_0)
   Genes: fig|1736349.4.peg.322

182. O-Succinylbenzoyl-CoA 1,4-dihydroxy-2-naphthoate-lyase, EC 4.1.3.36
   Succinylbenzoyl-CoA → CoA + 1-4-Dihydroxy-2-naphthoate  (cytosol_0)
   Genes: fig|1736349.4.peg.3752 or (fig|1736349.4.peg.4095 or fig|1736349.4.peg.2828)

183. Lysophospholipase L1 (2-acylglycerophosphoethanolamine, n-C16:1) (periplasm), EC 3.1.1.5
   H2O + 1-Acyl-sn-glycero-3-phosphoethanolamine hexadec-9-enoyl ⇌ H+ + Glycerophosphoethanolamine + hexadecenoate  (cytosol_0)
   Genes: fig|1736349.4.peg.2146 or fig|1736349.4.peg.2251 or fig|1736349.4.peg.547 or fig|1736349.4.peg.1345

184. Lysophospholipase L2 (2-acylglycerophosphoethanolamine, n-C12:0), EC 3.1.1.5
   H2O + 2-Acyl-sn-glycero-3-phosphoethanolamine dodecanoyl ⇌ H+ + Glycerophosphoethanolamine + ddca  (cytosol_0)
   Genes: fig|1736349.4.peg.2251 or fig|1736349.4.peg.547 or fig|1736349.4.peg.1345 or fig|1736349.4.peg.2146

185. Lysophospholipase L1 (2-acylglycerophosphoethanolamine, n-C18:1) (periplasm), EC 3.1.1.5
   H2O + L-2-Lysophosphatidylethanolamine ⇌ H+ + Glycerophosphoethanolamine + octadecenoate  (cytosol_0)
   Genes: fig|1736349.4.peg.2146 or fig|1736349.4.peg.547 or fig|1736349.4.peg.1345 or fig|1736349.4.peg.2251

186. Lysophospholipase L2 (2-acylglycerophosphoethanolamine, n-C16:0), EC 3.1.1.5
   H2O + 2-Acyl-sn-glycero-3-phosphoethanolamine (n-C16:0) ⇌ H+ + Palmitate + Glycerophosphoethanolamine  (cytosol_0)
   Genes: fig|1736349.4.peg.2146 or fig|1736349.4.peg.2251 or fig|1736349.4.peg.1345 or fig|1736349.4.peg.547

187. Lysophospholipase L1 (2-acylglycerophosphotidate, n-C16:0) (periplasm), EC 3.1.1.5
   H2O + 1-hexadecanoyl-sn-glycerol 3-phosphate ⇌ 2 H+ + Glycerol-3-phosphate + Palmitate  (cytosol_0)
   Genes: fig|1736349.4.peg.2146 or fig|1736349.4.peg.547 or fig|1736349.4.peg.1345 or fig|1736349.4.peg.2251

188. Lysophospholipase L2 (2-acylglycerophosphotidate, n-C12:0), EC 3.1.1.5
   H2O + 2-dodecanoyl-sn-glycerol 3-phosphate ⇌ 2 H+ + Glycerol-3-phosphate + ddca  (cytosol_0)
   Genes: fig|1736349.4.peg.1345 or fig|1736349.4.peg.547 or fig|1736349.4.peg.2251 or fig|1736349.4.peg.2146

189. Lysophospholipase L1 (2-acylglycerophosphotidate, n-C12:0) (periplasm), EC 3.1.1.5
   H2O + 1-dodecanoyl-sn-glycerol 3-phosphate ⇌ H+ + Glycerol-3-phosphate + ddca  (cytosol_0)
   Genes: fig|1736349.4.peg.2146 or fig|1736349.4.peg.547 or fig|1736349.4.peg.1345 or fig|1736349.4.peg.2251

190. Lysophospholipase L2 (2-acylglycerophosphotidate, n-C18:1), EC 3.1.1.5
   H2O + 2-octadec-11-enoyl-sn-glycerol 3-phosphate ⇌ 2 H+ + Glycerol-3-phosphate + octadecenoate  (cytosol_0)
   Genes: fig|1736349.4.peg.2146 or fig|1736349.4.peg.2251 or fig|1736349.4.peg.547 or fig|1736349.4.peg.1345

191. Lysophospholipase L1 (2-acylglycerophosphotidate, n-C18:1) (periplasm), EC 3.1.1.5
   H2O + 1-octadec-11-enoyl-sn-glycerol 3-phosphate ⇌ 2 H+ + Glycerol-3-phosphate + octadecenoate  (cytosol_0)
   Genes: fig|1736349.4.peg.2146 or fig|1736349.4.peg.2251 or fig|1736349.4.peg.547 or fig|1736349.4.peg.1345

192. Phosphatidylglycerol synthase (n-C16:0), EC 2.7.8.5
   Glycerol-3-phosphate + CDP-1,2-dihexadecanoylglycerol ⇌ CMP + Phosphatidylglycerophosphate dihexadecanoyl  (cytosol_0)
   Genes: fig|1736349.4.peg.1996 or fig|1736349.4.peg.1681 or fig|1736349.4.peg.2090

193. Phosphatidylglycerol synthase (n-C18:1), EC 2.7.8.5
   Glycerol-3-phosphate + CDP-1,2-dioctadec-11-enoylglycerol ⇌ CMP + Phosphatidylglycerophosphate dioctadec-11-enoyl  (cytosol_0)
   Genes: fig|1736349.4.peg.2090 or fig|1736349.4.peg.1996 or fig|1736349.4.peg.1681

194. Lysophospholipase L2 (2-acylglycerophosphotidate, n-C18:0), EC 3.1.1.5
   H2O + 2-octadecanoyl-sn-glycerol 3-phosphate ⇌ 2 H+ + Glycerol-3-phosphate + ocdca  (cytosol_0)
   Genes: fig|1736349.4.peg.1345 or fig|1736349.4.peg.547 or fig|1736349.4.peg.2251 or fig|1736349.4.peg.2146

195. sn-glycerol 3-phosphate:ubiquinone oxidoreductase, EC 1.1.5.3
   Glycerol-3-phosphate + Q ⇌ Glycerone-phosphate + QH2  (cytosol_0)
   Genes: fig|1736349.4.peg.347 or fig|1736349.4.peg.3357

196. sn-glycerol 3-phosphate:quinone oxidoreductase, EC 1.1.5.3
   Glycerol-3-phosphate + Chinone ⇌ Glycerone-phosphate + Quinol  (cytosol_0)
   Genes: fig|1736349.4.peg.347 or fig|1736349.4.peg.3357

197. Lysophospholipase L1 (2-acylglycerophosphotidate, n-C18:0) (periplasm), EC 3.1.1.5
   H2O + 1-octadecanoyl-sn-glycerol 3-phosphate ⇌ H+ + Glycerol-3-phosphate + ocdca  (cytosol_0)
   Genes: fig|1736349.4.peg.547 or fig|1736349.4.peg.1345 or fig|1736349.4.peg.2251 or fig|1736349.4.peg.2146

198. Lysophospholipase L2 (2-acylglycerophosphotidate, n-C16:1), EC 3.1.1.5
   H2O + 2-hexadec-9-enoyl-sn-glycerol 3-phosphate ⇌ 2 H+ + Glycerol-3-phosphate + hexadecenoate  (cytosol_0)
   Genes: fig|1736349.4.peg.547 or fig|1736349.4.peg.1345 or fig|1736349.4.peg.2251 or fig|1736349.4.peg.2146

199. Lysophospholipase L2 (2-acylglycerophosphotidate, n-C16:0), EC 3.1.1.5
   H2O + 2-hexadecanoyl-sn-glycerol 3-phosphate ⇌ 2 H+ + Glycerol-3-phosphate + Palmitate  (cytosol_0)
   Genes: fig|1736349.4.peg.2146 or fig|1736349.4.peg.1345 or fig|1736349.4.peg.547 or fig|1736349.4.peg.2251

200. Phosphatidylglycerol synthase (n-C14:1), EC 2.7.8.5
   Glycerol-3-phosphate + CDP-1,2-ditetradec-7-enoylglycerol ⇌ CMP + Phosphatidylglycerophosphate ditetradec-7-enoyl  (cytosol_0)
   Genes: fig|1736349.4.peg.1996 or fig|1736349.4.peg.1681 or fig|1736349.4.peg.2090